A KEGG organism pathway
Organism: Clostridium saccharoperbutylacetonicum (Prokaryotes > Bacteria > Clostridia > Clostridium)
The steps and any description are KEGG's general ones. This genome's genes are matched to them by orthology.

Reaction sequence 1
Step 1: IMP => Xanthosine 5'-phosphate. IMP + NAD+ + H2O <=> Xanthosine 5'-phosphate + NADH + H+ (R01130, EC 1.1.1.205). Catalysed by IMP dehydrogenase: guaB (Cspa_c04450).
Step 2: Xanthosine 5'-phosphate => GMP. ATP + Xanthosine 5'-phosphate + Ammonia <=> AMP + Diphosphate + GMP (R01230, EC 6.3.5.2). Catalysed by GMP synthase (glutamine-hydrolysing): guaA1 (Cspa_c04460). Alternatively: ATP + Xanthosine 5'-phosphate + L-Glutamine + H2O <=> AMP + Diphosphate + GMP + L-Glutamate (R01231, EC 6.3.5.2). Catalysed by GMP synthase (glutamine-hydrolysing): guaA1.
Step 3: GMP <=> GDP. ATP + GMP <=> ADP + GDP (R00332, EC 2.7.4.8). Catalysed by guanylate kinase: gmk (Cspa_c12780).
Step 4: GDP <=> GTP. ATP + GDP <=> ADP + GTP (R00330, EC 2.7.4.6). Catalysed by nucleoside-diphosphate kinase: ndk (Cspa_c44880).

Reaction sequence 2
Step 1: IMP => N6-(1,2-Dicarboxyethyl)-AMP. GTP + IMP + L-Aspartate <=> GDP + Orthophosphate + N6-(1,2-Dicarboxyethyl)-AMP (R01135, EC 6.3.4.4). Catalysed by adenylosuccinate synthase: purA (Cspa_c58120).
Step 2: N6-(1,2-Dicarboxyethyl)-AMP => AMP. N6-(1,2-Dicarboxyethyl)-AMP <=> Fumarate + AMP (R01083, EC 4.3.2.2). Catalysed by adenylosuccinate lyase: purB (Cspa_c13580).
Step 3: AMP <=> ADP. ATP + AMP <=> 2 ADP (R00127, EC 2.7.4.3). Catalysed by adenylate kinase: adk (Cspa_c02090).
Step 4: ADP <=> ATP. ATP + NDP <=> ADP + Nucleoside triphosphate (R00331, EC 2.7.4.6). Catalysed by nucleoside-diphosphate kinase: ndk.

Reaction sequence 3
Step 1: ADP => dADP. dADP + Thioredoxin disulfide + H2O <=> Thioredoxin + ADP (R02017, EC 1.17.4.1). Catalysed by ribonucleoside-diphosphate reductase alpha chain: nrdA (Cspa_c02310); ribonucleoside-diphosphate reductase beta chain: nrdB (Cspa_c02320).
Step 2: dADP <=> dATP. ATP + dADP <=> ADP + dATP (R01137, EC 2.7.4.6). Catalysed by nucleoside-diphosphate kinase: ndk.
Step 3: New starting compound: GDP => dGDP. dGDP + Thioredoxin disulfide + H2O <=> GDP + Thioredoxin (R02019, EC 1.17.4.1). Catalysed by ribonucleoside-diphosphate reductase alpha chain: nrdA; ribonucleoside-diphosphate reductase beta chain: nrdB.
Step 4: dGDP <=> dGTP. ATP + dGDP <=> ADP + dGTP (R01857, EC 2.7.4.6). Catalysed by nucleoside-diphosphate kinase: ndk.
Step 5: New starting compound: CDP => dCDP. dCDP + Thioredoxin disulfide + H2O <=> Thioredoxin + CDP (R02024, EC 1.17.4.1). Catalysed by ribonucleoside-diphosphate reductase alpha chain: nrdA; ribonucleoside-diphosphate reductase beta chain: nrdB.
Step 6: dCDP => dCTP. ATP + dCDP <=> ADP + dCTP (R02326, EC 2.7.4.6). Catalysed by nucleoside-diphosphate kinase: ndk.
Step 7: New starting compound: UDP => dUDP. dUDP + Thioredoxin disulfide + H2O <=> Thioredoxin + UDP (R02018, EC 1.17.4.1). Catalysed by ribonucleoside-diphosphate reductase alpha chain: nrdA; ribonucleoside-diphosphate reductase beta chain: nrdB.
Step 8: dUDP => dUTP. ATP + dUDP <=> ADP + dUTP (R02331, EC 2.7.4.6). Catalysed by nucleoside-diphosphate kinase: ndk.

Reaction sequence 4 (genes listed for only part of it)
Step 1: 5-Phospho-alpha-D-ribose 1-diphosphate + L-Glutamine => 5-Phosphoribosylamine. 5-Phosphoribosylamine + Diphosphate + L-Glutamate <=> L-Glutamine + 5-Phospho-alpha-D-ribose 1-diphosphate + H2O (R01072, EC 2.4.2.14). Catalysed by amidophosphoribosyltransferase: purF1 (Cspa_c11490), purF2 (Cspa_c21630).
Step 2: 5-Phosphoribosylamine => 5'-Phosphoribosylglycinamide. ATP + 5-Phosphoribosylamine + Glycine <=> ADP + Orthophosphate + 5'-Phosphoribosylglycinamide (R04144, EC 6.3.4.13). Catalysed by phosphoribosylamine---glycine ligase: purD (Cspa_c11530).
Step 3: 5'-Phosphoribosylglycinamide => 5'-Phosphoribosyl-N-formylglycinamide. 10-Formyltetrahydrofolate + 5'-Phosphoribosylglycinamide <=> Tetrahydrofolate + 5'-Phosphoribosyl-N-formylglycinamide (R04325, EC 2.1.2.2). Catalysed by phosphoribosylglycinamide formyltransferase 1: purN (Cspa_c11510).
Step 4: 5'-Phosphoribosyl-N-formylglycinamide => 2-(Formamido)-N1-(5'-phosphoribosyl)acetamidine. ATP + 5'-Phosphoribosyl-N-formylglycinamide + L-Glutamine + H2O <=> ADP + Orthophosphate + 2-(Formamido)-N1-(5'-phosphoribosyl)acetamidine + L-Glutamate (R04463, EC 6.3.5.3). Catalysed by phosphoribosylformylglycinamidine synthase: purL (Cspa_c11460).
Step 5: 2-(Formamido)-N1-(5'-phosphoribosyl)acetamidine => Aminoimidazole ribotide. ATP + 2-(Formamido)-N1-(5'-phosphoribosyl)acetamidine <=> ADP + Orthophosphate + Aminoimidazole ribotide (R04208, EC 6.3.3.1). Catalysed by phosphoribosylformylglycinamidine cyclo-ligase: purM (Cspa_c11500).
Step 6: Aminoimidazole ribotide => 5-Carboxyamino-1-(5-phospho-D-ribosyl)imidazole. Reaction R07404. No gene is listed for this step.
Step 7: 5-Carboxyamino-1-(5-phospho-D-ribosyl)imidazole <=> 1-(5-Phospho-D-ribosyl)-5-amino-4-imidazolecarboxylate (R07405, EC 5.4.99.18). Catalysed by 5-(carboxyamino)imidazole ribonucleotide mutase: purE (Cspa_c11470).
Step 8: 1-(5-Phospho-D-ribosyl)-5-amino-4-imidazolecarboxylate <=> 1-(5'-Phosphoribosyl)-5-amino-4-(N-succinocarboxamide)-imidazole. ATP + 1-(5-Phospho-D-ribosyl)-5-amino-4-imidazolecarboxylate + L-Aspartate <=> ADP + Orthophosphate + 1-(5'-Phosphoribosyl)-5-amino-4-(N-succinocarboxamide)-imidazole (R04591, EC 6.3.2.6). Catalysed by phosphoribosylaminoimidazole-succinocarboxamide synthase: purC (Cspa_c11480).
Step 9: 1-(5'-Phosphoribosyl)-5-amino-4-(N-succinocarboxamide)-imidazole <=> 1-(5'-Phosphoribosyl)-5-amino-4-imidazolecarboxamide. 1-(5'-Phosphoribosyl)-5-amino-4-(N-succinocarboxamide)-imidazole <=> Fumarate + 1-(5'-Phosphoribosyl)-5-amino-4-imidazolecarboxamide (R04559, EC 4.3.2.2). Catalysed by adenylosuccinate lyase: purB.
Step 10: 1-(5'-Phosphoribosyl)-5-amino-4-imidazolecarboxamide => 1-(5'-Phosphoribosyl)-5-formamido-4-imidazolecarboxamide. 10-Formyltetrahydrofolate + 1-(5'-Phosphoribosyl)-5-amino-4-imidazolecarboxamide <=> Tetrahydrofolate + 1-(5'-Phosphoribosyl)-5-formamido-4-imidazolecarboxamide (R04560, EC 2.1.2.3). Catalysed by phosphoribosylaminoimidazolecarboxamide formyltransferase / IMP cyclohydrolase: purH (Cspa_c11520).
Step 11: 1-(5'-Phosphoribosyl)-5-formamido-4-imidazolecarboxamide <=> IMP. IMP + H2O <=> 1-(5'-Phosphoribosyl)-5-formamido-4-imidazolecarboxamide (R01127, EC 3.5.4.10). Catalysed by phosphoribosylaminoimidazolecarboxamide formyltransferase / IMP cyclohydrolase: purH.

Further reactions
  Adenosine => Inosine. Adenosine + H2O <=> Inosine + Ammonia (R01560, EC 3.5.4.4). Catalysed by adenosine deaminase: add (Cspa_c29600); purine-nucleoside/S-methyl-5'-thioadenosine phosphorylase / adenosine deaminase: Cspa_c12630.
  Inosine <=> Hypoxanthine. Inosine + Orthophosphate <=> Hypoxanthine + alpha-D-Ribose 1-phosphate (R01863, EC 2.4.2.1). Catalysed by purine-nucleoside phosphorylase: punA (Cspa_c16280); purine-nucleoside phosphorylase: deoD1 (Cspa_c16510), deoD2 (Cspa_c46790); purine-nucleoside/S-methyl-5'-thioadenosine phosphorylase / adenosine deaminase: Cspa_c12630; purine/pyrimidine-nucleoside phosphorylase: Cspa_c35110.
  Guanosine <=> Guanine. Guanosine + Orthophosphate <=> Guanine + alpha-D-Ribose 1-phosphate (R02147, EC 2.4.2.1). Catalysed by purine-nucleoside phosphorylase: punA; purine-nucleoside phosphorylase: deoD1, deoD2; purine-nucleoside/S-methyl-5'-thioadenosine phosphorylase / adenosine deaminase: Cspa_c12630; purine/pyrimidine-nucleoside phosphorylase: Cspa_c35110.
  D-Ribose 5-phosphate => 5-Phospho-alpha-D-ribose 1-diphosphate. ATP + D-Ribose 5-phosphate <=> AMP + 5-Phospho-alpha-D-ribose 1-diphosphate (R01049, EC 2.7.6.1). Catalysed by ribose-phosphate pyrophosphokinase: prs1 (Cspa_c01050), prs2 (Cspa_c24710), Cspa_c31750.
  1-(5'-Phosphoribosyl)-5-amino-4-imidazolecarboxamide <=> 5-Amino-4-imidazolecarboxyamide. 1-(5'-Phosphoribosyl)-5-amino-4-imidazolecarboxamide + Diphosphate <=> 5-Amino-4-imidazolecarboxyamide + 5-Phospho-alpha-D-ribose 1-diphosphate (R04378, EC 2.4.2.7). Catalysed by adenine phosphoribosyltransferase: apt (Cspa_c25650).
  Adenine => Hypoxanthine. Adenine + H2O <=> Hypoxanthine + Ammonia (R01244, EC 3.5.4.2). Catalysed by adenine deaminase: ade (Cspa_c14780).
  Hypoxanthine => IMP. IMP + Diphosphate <=> Hypoxanthine + 5-Phospho-alpha-D-ribose 1-diphosphate (R01132, EC 2.4.2.8). Catalysed by hypoxanthine phosphoribosyltransferase: hpt1 (Cspa_c01280), hpt2 (Cspa_c44750).
  Adenine <=> Deoxyadenosine. Deoxyadenosine + Orthophosphate <=> Adenine + 2-Deoxy-D-ribose 1-phosphate (R02557, EC 2.4.2.1). Catalysed by purine-nucleoside phosphorylase: punA; purine-nucleoside phosphorylase: deoD1, deoD2.
  dAMP <=> dADP. ATP + dAMP <=> ADP + dADP (R01547, EC 2.7.4.3). Catalysed by adenylate kinase: adk.
  Deoxyadenosine => Deoxyinosine. Deoxyadenosine + H2O <=> Deoxyinosine + Ammonia (R02556, EC 3.5.4.4). Catalysed by adenosine deaminase: add.
  Deoxyinosine <=> Hypoxanthine. Deoxyinosine + Orthophosphate <=> Hypoxanthine + 2-Deoxy-D-ribose 1-phosphate (R02748, EC 2.4.2.1). Catalysed by purine-nucleoside phosphorylase: punA; purine-nucleoside phosphorylase: deoD1, deoD2.
  AMP <=> Adenine. AMP + Diphosphate <=> Adenine + 5-Phospho-alpha-D-ribose 1-diphosphate (R00190, EC 2.4.2.7). Catalysed by adenine phosphoribosyltransferase: apt.
  Adenosine <=> Adenine. Adenosine + Orthophosphate <=> Adenine + alpha-D-Ribose 1-phosphate (R01561, EC 2.4.2.1). Catalysed by purine-nucleoside phosphorylase: punA; purine-nucleoside phosphorylase: deoD1, deoD2; purine-nucleoside/S-methyl-5'-thioadenosine phosphorylase / adenosine deaminase: Cspa_c12630; purine/pyrimidine-nucleoside phosphorylase: Cspa_c35110.
  Xanthine => Xanthosine 5'-phosphate. Xanthosine 5'-phosphate + Diphosphate <=> Xanthine + 5-Phospho-alpha-D-ribose 1-diphosphate (R02142, EC 2.4.2.22, 2.4.2.8). Catalysed by hypoxanthine phosphoribosyltransferase: hpt1, hpt2; xanthine phosphoribosyltransferase: xpt (Cspa_c30320).
  Xanthosine <=> Xanthine. Xanthosine + Orthophosphate <=> Xanthine + alpha-D-Ribose 1-phosphate (R02297, EC 2.4.2.1). Catalysed by purine-nucleoside phosphorylase: punA; purine-nucleoside phosphorylase: deoD1, deoD2; purine/pyrimidine-nucleoside phosphorylase: Cspa_c35110.
  ADP => P1,P4-Bis(5'-adenosyl)tetraphosphate. ADP + ATP <=> Orthophosphate + P1,P4-Bis(5'-adenosyl)tetraphosphate (R00126, EC 2.7.7.53). Catalysed by ATP adenylyltransferase: Cspa_c33460, Cspa_c49410.
  ATP => 3',5'-Cyclic AMP. ATP <=> 3',5'-Cyclic AMP + Diphosphate (R00089, EC 4.6.1.1). Catalysed by adenylate cyclase, class 2: Cspa_c52630.
  ATP => dATP. ATP + Formate <=> dATP + CO2 + H2O (R11634, EC 1.1.98.6). Catalysed by ribonucleoside-triphosphate reductase (formate): nrdD (Cspa_c00790).
  Guanine => GMP. GMP + Diphosphate <=> Guanine + 5-Phospho-alpha-D-ribose 1-diphosphate (R01229, EC 2.4.2.22, 2.4.2.8). Catalysed by hypoxanthine phosphoribosyltransferase: hpt1, hpt2; xanthine phosphoribosyltransferase: xpt.
  dGTP => dGMP. dGTP + H2O <=> dGMP + Diphosphate (R01855, EC 3.6.1.-). Catalysed by XTP/dITP diphosphohydrolase: Cspa_c04680.
  dGMP <=> dGDP. ATP + dGMP <=> ADP + dGDP (R02090, EC 2.7.4.8). Catalysed by guanylate kinase: gmk.
  N6-Succino-2-amino-2'-deoxyadenylate => dZMP. N6-Succino-2-amino-2'-deoxyadenylate <=> dZMP + Fumarate (R12851, EC 4.3.2.2). Catalysed by adenylosuccinate lyase: purB.
  dZMP => dZDP. dZMP + ATP <=> dZDP + ADP (R12852, EC 2.7.4.8). Catalysed by guanylate kinase: gmk.
  dZDP => dZTP. dZDP + ATP <=> dZTP + ADP (R12853, EC 2.7.4.6). Catalysed by nucleoside-diphosphate kinase: ndk.
  Deoxyguanosine <=> Guanine. Deoxyguanosine + Orthophosphate <=> Guanine + 2-Deoxy-D-ribose 1-phosphate (R01969, EC 2.4.2.1). Catalysed by purine-nucleoside phosphorylase: punA; purine-nucleoside phosphorylase: deoD1, deoD2.
  dGTP => Deoxyguanosine. dGTP + H2O <=> Deoxyguanosine + Triphosphate (R01856, EC 3.1.5.1). Catalysed by dGTPase: Cspa_c09580.
  GTP => Guanosine 3'-diphosphate 5'-triphosphate. ATP + GTP <=> AMP + Guanosine 3'-diphosphate 5'-triphosphate (R00429, EC 2.7.6.5). Catalysed by GTP diphosphokinase / guanosine-3',5'-bis(diphosphate) 3'-diphosphatase: relA2 (Cspa_c25660); GTP pyrophosphokinase: spoT (Cspa_c25340), Cspa_c53260.
  Guanosine 3'-diphosphate 5'-triphosphate <=> Guanosine 3',5'-bis(diphosphate). Guanosine 3'-diphosphate 5'-triphosphate + H2O <=> Guanosine 3',5'-bis(diphosphate) + Orthophosphate (R03409, EC 3.6.1.11, 3.6.1.40). Catalysed by exopolyphosphatase / guanosine-5'-triphosphate,3'-diphosphate pyrophosphatase: Cspa_c41690.
  Guanosine 3',5'-bis(diphosphate) <=> GDP. Guanosine 3',5'-bis(diphosphate) + H2O <=> GDP + Diphosphate (R00336, EC 3.1.7.2). Catalysed by GTP diphosphokinase / guanosine-3',5'-bis(diphosphate) 3'-diphosphatase: relA2.
  GTP => 3',5'-Cyclic GMP. GTP <=> 3',5'-Cyclic GMP + Diphosphate (R00434, EC 4.6.1.1). Catalysed by adenylate cyclase, class 2: Cspa_c52630.
  GTP => dGTP. GTP + Formate <=> dGTP + CO2 + H2O (R11633, EC 1.1.98.6). Catalysed by ribonucleoside-triphosphate reductase (formate): nrdD.
  IDP <=> ITP. ATP + IDP <=> ADP + ITP (R00722, EC 2.7.4.6). Catalysed by nucleoside-diphosphate kinase: ndk.
  ITP => IMP. ITP + H2O <=> IMP + Diphosphate (R00720, EC 3.6.1.66). Catalysed by XTP/dITP diphosphohydrolase: Cspa_c04680.
  ADP-ribose => D-Ribose 5-phosphate. ADP-ribose + H2O <=> AMP + D-Ribose 5-phosphate (R01054, EC 3.6.1.13, 3.6.1.-). Catalysed by ADP-ribose diphosphatase: nudF (Cspa_c32960).
  alpha-D-Ribose 1-phosphate <=> D-Ribose 5-phosphate (R01057, EC 5.4.2.2, 5.4.2.7). Catalysed by phosphoglucomutase: pgcA (Cspa_c10680); phosphopentomutase: deoB (Cspa_c46810).
  XTP => Xanthosine 5'-phosphate. XTP + H2O <=> Xanthosine 5'-phosphate + Diphosphate (R02720, EC 3.6.1.66). Catalysed by XTP/dITP diphosphohydrolase: Cspa_c04680.
  dIDP <=> dITP. ATP + dIDP <=> ADP + dITP (R03530, EC 2.7.4.6). Catalysed by nucleoside-diphosphate kinase: ndk.
  dITP => 2'-Deoxyinosine 5'-phosphate. dITP + H2O <=> 2'-Deoxyinosine 5'-phosphate + Diphosphate (R03531, EC 3.6.1.66). Catalysed by XTP/dITP diphosphohydrolase: Cspa_c04680.
  Sulfate => Adenylyl sulfate. ATP + Sulfate <=> Diphosphate + Adenylyl sulfate (R00529, EC 2.7.7.4). Catalysed by sulfate adenylyltransferase subunit 1: cysN (Cspa_c29770); sulfate adenylyltransferase subunit 2: cysD1 (Cspa_c29760).
  Adenylyl sulfate => P1,P4-Bis(5'-adenosyl)tetraphosphate. Adenylyl sulfate + ATP <=> Sulfate + P1,P4-Bis(5'-adenosyl)tetraphosphate (R01618, EC 2.7.7.53). Catalysed by ATP adenylyltransferase: Cspa_c33460, Cspa_c49410.

Compounds on the reference map, across all species
ATP; ADP; CO2; Ammonia; AMP; GDP; Glycine; DNA; GTP; RNA; Glyoxylate; 3'-Phosphoadenylyl sulfate; Adenosine 3',5'-bisphosphate; Sulfate; L-Glutamine; ITP; Urea; IDP; D-Ribose 5-phosphate; 5-Phospho-alpha-D-ribose 1-diphosphate; IMP; dATP; GMP; Adenine; Carbamoyl phosphate; dADP; Oxalate; Adenosine; Adenylyl sulfate; Guanine; Hypoxanthine; dGTP; HCO3-; Inosine; ADP-ribose; Deoxyguanosine; dAMP; dGDP; dGMP; Urate; Xanthine; Guanosine; Allantoate; Deoxyadenosine; 3',5'-Cyclic AMP; (S)-Ureidoglycolate; alpha-D-Ribose 1-phosphate; Xanthosine 5'-phosphate; XTP; Oxalureate; 3',5'-Cyclic GMP; Guanosine 3',5'-bis(diphosphate); P1,P4-Bis(5'-adenosyl)tetraphosphate; P1,P4-Bis(5'-guanosyl) tetraphosphate; dIDP; dITP; 3'-AMP; Oxamate; Xanthosine; (S)-Ureidoglycine; (R)(-)-Allantoin; (S)-Allantoin; 2',3'-Cyclic AMP; N-Formiminoglycine; 5-Phosphoribosylamine; Aminoimidazole ribotide; Adenosine tetraphosphate; Inosine 5'-tetraphosphate; N6-(1,2-Dicarboxyethyl)-AMP; 5'-Phosphoribosylglycinamide; 5-Amino-4-imidazolecarboxyamide; 5'-Phosphoribosyl-N-formylglycinamide; P1,P4-Bis(5'-xanthosyl) tetraphosphate; Guanosine 3'-diphosphate 5'-triphosphate; 2-(Formamido)-N1-(5'-phosphoribosyl)acetamidine; 1-(5'-Phosphoribosyl)-5-amino-4-imidazolecarboxamide; 1-(5'-Phosphoribosyl)-5-formamido-4-imidazolecarboxamide; 1-(5-Phospho-D-ribosyl)-5-amino-4-imidazolecarboxylate; 1-(5'-Phosphoribosyl)-5-amino-4-(N-succinocarboxamide)-imidazole; 5-Aminoimidazole; Deoxyinosine; Urate-3-ribonucleoside; 5-Ureido-4-imidazole carboxylate; 5-Amino-4-imidazole carboxylate; Acetyl adenylate; Guanosine 3'-phosphate; 2',3'-Cyclic GMP; Imidazolone; 2'-Deoxyinosine 5'-phosphate; P1,P3-Bis(5'-adenosyl) triphosphate; 5'-Benzoylphosphoadenosine; 5'-Butyrylphosphoinosine; 5-Hydroxyisourate; 5-Hydroxy-2-oxo-4-ureido-2,5-dihydro-1H-imidazole-5-carboxylate; 5-Carboxyamino-1-(5-phospho-D-ribosyl)imidazole; N6-Succino-2-amino-2'-deoxyadenylate; dZMP; dZDP; dZTP; 8-Hydroxyadenine; 2,8-Dihydroxyadenine

This pathway is Purine metabolism - Clostridium saccharoperbutylacetonicum.
KEGG pathway csr00230
Class: Metabolism > Nucleotide metabolism

Modules complete in this genome
  Adenine ribonucleotide biosynthesis, IMP => ADP,ATP (M00049)
  Guanine ribonucleotide biosynthesis, IMP => GDP,GTP (M00050)
  Deoxyribonucleotide biosynthesis, ADP/GDP/CDP/UDP => dATP/dGTP/dCTP/dUTP (M00053)
  PRPP biosynthesis, ribose-5P => PRPP (M00005)

Related pathways
  Pentose phosphate pathway; Arginine biosynthesis; Alanine, aspartate and glutamate metabolism; Glycine, serine and threonine metabolism; Histidine metabolism; Glyoxylate and dicarboxylate metabolism; Thiamine metabolism; Riboflavin metabolism; Folate biosynthesis
